Organism: Ananas comosus
Source: MapMan bin assignment (PLAZA 5.0)

Genes assigned to this bin (1):
- Aco021893

MapMan bin: Photosynthesis > photophosphorylation > cytochrome b6/f complex > component PetN
Identifier: 1.1.2.8
Parent bin: Photosynthesis > photophosphorylation > cytochrome b6/f complex
